Carbohydrate-active enzymes of one genome, by CAZy family (locus or protein name [GenBank protein]).
Glycoside Hydrolases (GH) in 25 proteins; GlycosylTransferases (GT) in 38 proteins; Polysaccharide Lyases (PL) in 2 proteins; Carbohydrate Esterases (CE) in 3 proteins; Carbohydrate-Binding Modules (CBM) in 3 proteins

GH1
  K3752_18030 [UWR09440.1]
GH3
  K3752_09655 (NagZ) [UWR05932.1]
GH4
  K3752_18115 [UWR09457.1]
GH13
  K3752_18055 [UWR09445.1]
GH23
  K3752_11250 [UWR09125.1]
  K3752_14215 [UWR06773.1]
  K3752_07075 [UWR08710.1]
  K3752_12380 [UWR09139.1]
  K3752_11275 [UWR09126.1]
  K3752_10190 [UWR06035.1]
GH25
  K3752_01745 [UWR07711.1]
GH42
  K3752_18085 [UWR09451.1]
GH63
  K3752_18800 [UWR09278.1]
GH102
  K3752_16465 [UWR07196.1]
GH103
  K3752_14650 [UWR06855.1]
  K3752_01565 [UWR07676.1]
  K3752_01895 [UWR07740.1]
  K3752_18250 [UWR09484.1]
  K3752_10235 [UWR06044.1]
GH108
  K3752_07730 [UWR08829.1]
GH186
  K3752_11540 [UWR06285.1]
GH188
  K3752_14840 [UWR06893.1]
GHnc
  K3752_17315 [UWR07351.1]
  K3752_10030 [UWR06004.1]
  K3752_14355 [UWR06799.1]
GT1
  K3752_02915 [UWR07933.1]
  K3752_02895 [UWR07929.1]
GT2
  K3752_11545 (MdoH) [UWR09131.1]
  K3752_04275 [UWR08192.1]
  K3752_18815 [UWR09281.1]
  K3752_18820 [UWR09282.1]
  K3752_10595 [UWR06111.1]
GT4
  K3752_17545 [UWR09350.1]
  K3752_17555 [UWR09352.1]
  K3752_17635 [UWR09366.1]
  K3752_02905 [UWR07931.1]
  K3752_17520 (fragment) [UWR09345.1]
  K3752_15975 [UWR07104.1]
  K3752_17595 [UWR09359.1]
  K3752_17605 [UWR09361.1]
  K3752_18810 [UWR09280.1]
  K3752_02910 [UWR07932.1]
  K3752_17630 [UWR09502.1]
GT8
  K3752_15220 (fragment) [UWR06965.1]
GT14
  K3752_16255 [UWR07158.1]
  K3752_17025 [UWR07293.1]
GT19
  K3752_07965 (LpxB) [UWR08872.1]
GT25
  K3752_07235 [UWR08741.1]
  K3752_15155 [UWR06952.1]
GT26
  K3752_18850 [UWR09287.1]
GT28
  K3752_04555 [UWR08240.1]
GT30
  K3752_04805 [UWR08290.1]
  K3752_14500 [UWR06826.1]
GT32
  K3752_01090 [UWR07596.1]
  K3752_13740 [UWR06682.1]
GT51
  K3752_17070 [UWR07302.1]
  K3752_16730 (MtgA) [UWR07246.1]
  K3752_09855 [UWR05971.1]
GT107+GT107
  K3752_06460 [UWR08591.1]
GT119
  K3752_04550 (FtsW) [UWR08239.1]
  K3752_00975 (RodA) [UWR07573.1]
GTnc
  K3752_03525 [UWR08048.1]
  K3752_06520 [UWR08602.1]
PL1
  K3752_17645 [UWR09368.1]
  K3752_19160 [UWR09342.1]
CE4
  K3752_12690 (PuuE) [UWR06501.1]
CE9
  K3752_17985 (NagA) [UWR09431.1]
CE11
  K3752_04605 (LpxC) [UWR08250.1]
CBM50
  K3752_10420 [UWR06079.1]
  K3752_19135 [UWR09337.1]
CBM50+CBM50
  K3752_09315 [UWR05868.1]

The entry described above is Ruegeria sp. B32.